Organism: Sus scrofa

Inferred computationally, by protein orthology, from the curated human pathway; names of forms and residue numbers follow that pathway's proteins.

Steps in order:

Step 1. Tryptophan is hydroxylated
O2 + BH4 + L-Trp => 5HTP + 4aOH-BH4
Takes place in: cytosol
Enzyme or catalyst: TPH:Fe++, tryptophan 5-monooxygenase activity (EC 1.14.16.4)
Where:
  BH4 = sapropterin
  L-Trp = L-tryptophan zwitterion
  5HTP = 5-hydroxy-L-tryptophan zwitterion
  4aOH-BH4 = 4a-hydroxy-L-erythro-5,6,7,8-tetrahydrobiopterin
  TPH:Fe++ = complex of TPH, Fe2+
  TPH = any of TPH1, TPH2
References, PMID: 10872454, 12511643, 12379098
Next: step 2

Step 2. Decarboxylation of 5-hydroxytryptophan forms serotonin
5HTP => 5HT + CO2
Takes place in: cytosol
Enzyme or catalyst: DDC dimer, aromatic-L-amino-acid decarboxylase activity (EC 4.1.1.28)
Where:
  5HT = serotonin(1+)
  DDC dimer = complex of 2 PXLP-DDC
  PXLP-DDC: with N6-pyridoxal phosphate-L-lysine at 303
References, PMID: 1540578, 2590185
Next: step 3
Leads on, in another pathway, to: loading of Serotonin in synaptic vesicles

Step 3. N-acetylation of serotonin
Ac-CoA + 5HT => Ac5HT + CoA-SH
Takes place in: cytosol
Enzyme or catalyst: AANAT, aralkylamine N-acetyltransferase activity (EC 2.3.1.87)
Where:
  Ac-CoA = acetyl-CoA(4-)
  Ac5HT = N-acetylserotonin
  CoA-SH = coenzyme A(4-)
References, PMID: 8661026
Next: step 4

Step 4. Methylation of N-acetyl-5-HT to form melatonin
Ac5HT + SAM => H+ + MLT + SAH
Takes place in: cytosol
Enzyme or catalyst: ASMT, S-methyltransferase activity (EC 2.1.1)
Where:
  SAM = S-adenosyl-L-methionine zwitterion
  MLT = melatonin
  SAH = S-adenosyl-L-homocysteine zwitterion
References, PMID: 7989373

Genes (5): AANAT, ASMT, DDC, TPH1, TPH2

Name of the pathway: Serotonin and melatonin biosynthesis
Reactome R-SSC-209931; GO: indolalkylamine biosynthetic process (GO:0046219)

Parent pathway: Metabolism of amine-derived hormones

References, PMID: 16942634, 18155917